Organism: Burkholderia reimsis. Proteins placed by automatic annotation (unreviewed entries).

Member: UDP-N-acetylglucosamine diphosphorylase (EC 2.7.7.23); glucosamine-1-phosphate N-acetyltransferase (EC 2.3.1.157). Genes: glmU (DPV79_37585, A0A365QIG3)
  N-acetyl-alpha-D-glucosamine 1-phosphate + UTP + H(+) = UDP-N-acetyl-alpha-D-glucosamine + diphosphate [RHEA:13509]
  alpha-D-glucosamine 1-phosphate + acetyl-CoA = N-acetyl-alpha-D-glucosamine 1-phosphate + CoA + H(+) [RHEA:13725]
Member: UDP-3-O-(3-hydroxymyristoyl)glucosamine N-acyltransferase (EC 2.3.1.191). Genes: lpxD (DPV79_06965, A0A365QZE1)
  a UDP-3-O-[(3R)-3-hydroxyacyl]-alpha-D-glucosamine + a (3R)-hydroxyacyl-[ACP] = a UDP-2-N,3-O-bis[(3R)-3-hydroxyacyl]-alpha-D-glucosamine + holo-[ACP] + H(+) [RHEA:53836]
Member: lipid-A-disaccharide synthase (EC 2.4.1.182). Genes: lpxB (DPV79_06980, A0A365QZE3)
  a lipid X + a UDP-2-N,3-O-bis[(3R)-3-hydroxyacyl]-alpha-D-glucosamine = a lipid A disaccharide + UDP + H(+) [RHEA:67828]

Pathway: LPS lipid A biosynthesis (bacterial outer membrane biogenesis) in Burkholderia reimsis.
